Clusters of the STRING functional association network
Organism: Leptospira santarosai serovar Shermani str. LT 821

Flagellar assembly: flgE, LSS_RS04915, LSS_RS04910, flhA, flhB, fliR, fliQ, fliP, fliO, fliN, fliD, flgB, flgC, fliE, fliM, LSS_RS15600, fliI, fliH, LSS_RS06260, fliF, fliS, fliG, flgK, LSS_RS07875
Bacterial-type flagellum: flgE, LSS_RS04915, LSS_RS04910, fliN, fliD, flgB, flgC, fliE, fliM, LSS_RS15600, fliI, fliH, LSS_RS06260, fliF, fliS, fliG, flgK
Bacterial-type flagellum hook, and Bacterial-type flagellum basal body: fliN, fliD, flgB, flgC, fliE, fliS, flgK
Cytoskeletal motor activity: fliN, fliI, fliH, LSS_RS06260, fliF
Bacterial flagellum protein export, and Cell projection assembly: flhA, flhB, fliR, fliQ, fliP
Bacterial-type flagellum basal body, distal rod, and SAF domain: LSS_RS06105, flgI, LSS_RS06095, flgA, flgG
Motility protein A-like, and Motility protein B-like, N-terminal domain: LSS_RS14600, LSS_RS01535, motB, LSS_RS15610, LSS_RS09050
Bacterial chemotaxis: LSS_RS10730, LSS_RS11320, cheB, LSS_RS11330, LSS_RS11335, cheD, LSS_RS07720, LSS_RS09830, LSS_RS10080, LSS_RS10085, cheB-2, cheD-2, LSS_RS06835, LSS_RS06840, LSS_RS06845, LSS_RS06855, LSS_RS06310, LSS_RS08050, LSS_RS09425, LSS_RS02420, LSS_RS02425, LSS_RS00550, LSS_RS00575
Bacterial chemotaxis: LSS_RS10730, cheB, LSS_RS11330, LSS_RS11335, cheD, LSS_RS10080, LSS_RS10085, cheB-2, cheD-2, LSS_RS06835, LSS_RS06840, LSS_RS06845, LSS_RS06310, LSS_RS09425, LSS_RS02420, LSS_RS02425
CheW-like domain, and Protein-glutamine glutaminase activity: LSS_RS10730, cheB, LSS_RS11330, LSS_RS11335, cheB-2, cheD-2, LSS_RS06835, LSS_RS06840, LSS_RS06845, LSS_RS06310, LSS_RS02425
CheW-like domain, and Protein-glutamine glutaminase activity: cheB-2, cheD-2, LSS_RS06835, LSS_RS06840, LSS_RS06845
Transcription termination, and RNA polymerase: nusA, rho, rpoC, rpoB, nusG
CheC-like family, and Bacterial chemotaxis: LSS_RS11320, LSS_RS07720, LSS_RS09830, LSS_RS06855, LSS_RS08050
Mixed, incl. RNA polymerase sigma-70, and Jag, N-terminal domain superfamily: LSS_RS10930, LSS_RS10935, LSS_RS10945, whiG, LSS_RS10940
mRNA 5-UTR binding, and Flagellin hook IN motif: LSS_RS16915, csrA, fliW, LSS_RS16930, LSS_RS16940
Histidine kinase-like ATPases, and GGDEF domain: LSS_RS14825, LSS_RS15150, LSS_RS15260, LSS_RS05470, LSS_RS05440, LSS_RS04925, LSS_RS01100, LSS_RS03890, LSS_RS04250, LSS_RS16565, LSS_RS13540, LSS_RS13535, LSS_RS13480, LSS_RS01570, LSS_RS01565, LSS_RS18675, LSS_RS18630, LSS_RS10070, LSS_RS10075, LSS_RS16120, LSS_RS16045, LSS_RS15930, LSS_RS06860, LSS_RS06865, LSS_RS15500, LSS_RS06400, LSS_RS06405, LSS_RS06420, LSS_RS06460, LSS_RS06465, LSS_RS06485, LSS_RS02300, LSS_RS09035, lvrB, LSS_RS09620, LSS_RS09510, LSS_RS09505, LSS_RS09500, LSS_RS09495, LSS_RS09490, LSS_RS09485, LSS_RS09480, LSS_RS12490, LSS_RS12495, LSS_RS12085, LSS_RS12090, LSS_RS10205, LSS_RS10200, LSS_RS12360, LSS_RS17620, LSS_RS17625, LSS_RS17655, LSS_RS00505, LSS_RS10695, LSS_RS10660, LSS_RS09410, LSS_RS01905, LSS_RS02510, LSS_21965
Histidine kinase-like ATPases, and GGDEF domain: LSS_RS14825, LSS_RS15150, LSS_RS15260, LSS_RS05470, LSS_RS05440, LSS_RS04925, LSS_RS01100, LSS_RS03890, LSS_RS04250, LSS_RS16565, LSS_RS13540, LSS_RS13535, LSS_RS13480, LSS_RS01570, LSS_RS01565, LSS_RS18675, LSS_RS18630, LSS_RS10070, LSS_RS10075, LSS_RS16120, LSS_RS16045, LSS_RS15930, LSS_RS06860, LSS_RS06865, LSS_RS15500, LSS_RS06400, LSS_RS06405, LSS_RS06420, LSS_RS06460, LSS_RS06465, LSS_RS06485, LSS_RS02300, LSS_RS09035, lvrB, LSS_RS09620, LSS_RS09490, LSS_RS12490, LSS_RS12495, LSS_RS12085, LSS_RS12090, LSS_RS10205, LSS_RS10200, LSS_RS12360, LSS_RS17620, LSS_RS17625, LSS_RS17655, LSS_RS00505, LSS_RS10695, LSS_RS10660, LSS_RS09410, LSS_RS01905, LSS_RS02510
Histidine kinase domain, and HWE histidine kinase: LSS_RS14825, LSS_RS15150, LSS_RS15260, LSS_RS05440, LSS_RS04925, LSS_RS01100, LSS_RS13540, LSS_RS13535, LSS_RS13480, LSS_RS01570, LSS_RS01565, LSS_RS18675, LSS_RS18630, LSS_RS10070, LSS_RS10075, LSS_RS16120, LSS_RS16045, LSS_RS15930, LSS_RS06860, LSS_RS06865, LSS_RS06400, LSS_RS06405, LSS_RS06420, LSS_RS06460, LSS_RS06465, LSS_RS09035, lvrB, LSS_RS12490, LSS_RS12495, LSS_RS12090, LSS_RS10205, LSS_RS10200, LSS_RS12360, LSS_RS00505, LSS_RS10695, LSS_RS10660, LSS_RS09410, LSS_RS01905
Histidine kinase-like ATPases, and cheY-homologous receiver domain: LSS_RS14825, LSS_RS15150, LSS_RS15260, LSS_RS05440, LSS_RS04925, LSS_RS01100, LSS_RS13540, LSS_RS13535, LSS_RS13480, LSS_RS01570, LSS_RS01565, LSS_RS10070, LSS_RS10075, LSS_RS16120, LSS_RS16045, LSS_RS15930, LSS_RS06860, LSS_RS06865, LSS_RS06405, LSS_RS06420, LSS_RS06460, LSS_RS06465, lvrB, LSS_RS12490, LSS_RS12495, LSS_RS12090, LSS_RS10205, LSS_RS10200, LSS_RS12360, LSS_RS00505, LSS_RS10695, LSS_RS10660, LSS_RS09410
Histidine kinase domain, and HWE histidine kinase: LSS_RS14825, LSS_RS15150, LSS_RS15260, LSS_RS05440, LSS_RS01100, LSS_RS13540, LSS_RS13535, LSS_RS13480, LSS_RS10070, LSS_RS10075, LSS_RS16120, LSS_RS16045, LSS_RS15930, LSS_RS06860, LSS_RS06865, LSS_RS06405, LSS_RS06420, LSS_RS06460, LSS_RS06465, lvrB, LSS_RS12490, LSS_RS12495, LSS_RS12090, LSS_RS10205, LSS_RS10200, LSS_RS00505, LSS_RS10695, LSS_RS09410
His Kinase A (phosphoacceptor) domain, and PAS domain: LSS_RS15150, LSS_RS15260, LSS_RS01100, LSS_RS13540, LSS_RS13535, LSS_RS13480, LSS_RS10070, LSS_RS10075, LSS_RS16120, LSS_RS16045, LSS_RS06860, LSS_RS06865, LSS_RS06405, LSS_RS06420, LSS_RS06460, LSS_RS06465, lvrB, LSS_RS12490, LSS_RS12495, LSS_RS12090, LSS_RS10695, LSS_RS09410
Signal transduction histidine kinase, dimerisation/phosphoacceptor domain, and PAS domain: LSS_RS15150, LSS_RS15260, LSS_RS01100, LSS_RS13540, LSS_RS13535, LSS_RS13480, LSS_RS10070, LSS_RS10075, LSS_RS16120, LSS_RS16045, LSS_RS06860, LSS_RS06865, LSS_RS06405, LSS_RS06420, LSS_RS12090, LSS_RS10695, LSS_RS09410
Motif C-terminal to PAS motifs (likely to contribute to PAS structural domain), and Signal transduction histidine kinase, dimerisation/phosphoacceptor domain: LSS_RS15150, LSS_RS01100, LSS_RS13540, LSS_RS13535, LSS_RS13480, LSS_RS16120, LSS_RS06860, LSS_RS06865, LSS_RS10695, LSS_RS09410
Motif C-terminal to PAS motifs (likely to contribute to PAS structural domain), and PAS domain superfamily: LSS_RS01100, LSS_RS13480, LSS_RS16120, LSS_RS10695, LSS_RS09410
GGDEF domain, and Putative diguanylate phosphodiesterase: LSS_RS05470, LSS_RS03890, LSS_RS04250, LSS_RS15500, LSS_RS06485, LSS_RS02300, LSS_RS09620, LSS_RS09490, LSS_RS17620, LSS_RS17625, LSS_RS17655, LSS_RS02510
Putative diguanylate phosphodiesterase, and Diguanylate cyclase: LSS_RS04250, LSS_RS15500, LSS_RS09620, LSS_RS09490, LSS_RS17625
Ribosomal small subunit biogenesis, and mRNA metabolic process: pnp, truB, infB, rimP, LSS_RS02005, rbfA
Mixed, incl. PAS fold-4, and Lipid degradation: LSS_RS09510, LSS_RS09505, LSS_RS09500, LSS_RS09495, LSS_RS09485
Anti-sigma factor antagonist, and Sigma factor PP2C-like phosphatases: LSS_RS15310, LSS_RS04945, LSS_RS13270, LSS_RS13265, LSS_RS13250, LSS_RS17785, LSS_RS01515, LSS_RS17450, LSS_RS07570, LSS_RS16155, LSS_RS12300
Anti-sigma factor antagonist, and Sigma factor PP2C-like phosphatases: LSS_RS04945, LSS_RS13270, LSS_RS13265, LSS_RS17785, LSS_RS12300
Mixed, incl. Protein histidine kinase activity: LSS_RS10255, LSS_RS10250, LSS_RS10245, LSS_16995, LSS_22100
Protease Do-like, PDZ domain, and Transsulfuration: LSS_RS05295, LSS_RS05290, LSS_RS05285, LSS_RS05280, LSS_RS05275
Mixed, incl. STAS domain, and HAMP domain: LSS_RS17665, LSS_RS17670, LSS_RS17675, LSS_RS17680, LSS_17310
Mixed, incl. SpoU rRNA Methylase family, and Protein serine kinase activity: LSS_RS03915, LSS_RS03920, LSS_RS03930, LSS_RS03935, LSS_RS03940
Mixed, incl. RNA methyltransferase domain, and Periplasmic flagellum: LSS_RS07300, LSS_RS07305, fcpB, fcpA, LSS_RS08415
Protein carrier chaperone, and Protein-transporting ATPase activity: yidD, yidC, secA, secG, secE
Mixed, incl. Two-component regulatory system, and Serine/threonine phosphatases, family 2C, catalytic domain: LSS_RS00945, LSS_RS00950, LSS_RS00960, LSS_RS00965, LSS_RS00975, LSS_RS00980, LSS_RS00985, LSS_RS00990, LSS_RS21200, LSS_20815
Mixed, incl. Sigma-70, region 4, and Signal: LSS_RS00975, LSS_RS00980, LSS_RS00985, LSS_RS00990, LSS_RS21200
Mixed, incl. DNA integration, and Protein serine kinase activity: LSS_RS09895, LSS_RS09900, xerD, LSS_RS09910, LSS_RS09915
Mixed, incl. tRNA-specific adenosine deaminase activity, and Carbon-nitrogen hydrolase superfamily: LSS_RS12790, LSS_RS12795, LSS_RS12800, LSS_RS12805, LSS_RS12810
